XMP biosynthesis via de novo pathway in Ornatilinea apprima

Class: Purine metabolism. Proteins placed by automatic annotation (unreviewed entries).

Sub-pathway: XMP from IMP
Step 1 of 1: IMP dehydrogenase (EC 1.1.1.205). Genes: guaB (ADN00_05755, A0A0P6XPW3)
  IMP + NAD(+) + H2O = XMP + NADH + H(+) [RHEA:11708]
